One subsystem of AGORA2 Bacteroides acidifaciens ERR2221207, a genome-scale metabolic model of Bacteroides acidifaciens ERR2221207, version 2.01: 9 reactions and 7 genes.

reaction | equation | compartment | EC | gene rule | PMID
DCMP Deaminase | dCMP + H2O + H+ <-> dUMP + Ammonium | cytosol | 3.5.4.12 | ERR2221207.contigs.RAST.CDS.666 | -
5-Nucleotidase (dUMP) | dUMP + H2O -> Deoxyuridine + phosphate | cytosol | 3.1.3.5, 3.1.3.89 | (ERR2221207.contigs.RAST.CDS.1975 or ERR2221207.contigs.RAST.CDS.2227 or ERR2221207.contigs.RAST.CDS.2228) or ERR2221207.contigs.RAST.CDS.199 | -
DUTP Diphosphatase | dUTP + H2O -> dUMP + H+ + Diphosphate | cytosol | 3.6.1.-, 3.6.1.23, 3.6.1.9 | ERR2221207.contigs.RAST.CDS.3981 | -
5-Nucleotidase (UMP) | H2O + UMP -> phosphate + Uridine | cytosol | 3.1.3.5 | ERR2221207.contigs.RAST.CDS.2228 or ERR2221207.contigs.RAST.CDS.2227 or ERR2221207.contigs.RAST.CDS.1975 | -
5-Nucleotidase (dCMP) | dCMP + H2O -> Deoxycytidine + phosphate | cytosol | 3.1.3.5, 3.1.3.89 | ERR2221207.contigs.RAST.CDS.1975 or ERR2221207.contigs.RAST.CDS.2227 or ERR2221207.contigs.RAST.CDS.2228 | -
Deoxycytidine Deaminase | Deoxycytidine + H2O + H+ -> Deoxyuridine + Ammonium | cytosol | 3.5.4.5 | ERR2221207.contigs.RAST.CDS.2517 | -
5-Nucleotidase (CMP) | CMP + H2O -> Cytidine + phosphate | cytosol | 3.1.3.5, 3.1.3.91 | ERR2221207.contigs.RAST.CDS.1975 or ERR2221207.contigs.RAST.CDS.2227 or ERR2221207.contigs.RAST.CDS.2228 | -
Cytidine Deaminase | Cytidine + H2O + H+ -> Ammonium + Uridine | cytosol | 3.5.4.5 | ERR2221207.contigs.RAST.CDS.2517 | -
5-Nucleotidase (dTMP) | dTMP + H2O -> phosphate + Thymidine | cytosol | 3.1.3.35, 3.1.3.5, 3.1.3.89 | ERR2221207.contigs.RAST.CDS.2227 or ERR2221207.contigs.RAST.CDS.2228 or ERR2221207.contigs.RAST.CDS.1975 | -

Genes: ERR2221207.contigs.RAST.CDS.2517, ERR2221207.contigs.RAST.CDS.666, ERR2221207.contigs.RAST.CDS.3981, ERR2221207.contigs.RAST.CDS.1975, ERR2221207.contigs.RAST.CDS.2227, ERR2221207.contigs.RAST.CDS.2228, ERR2221207.contigs.RAST.CDS.199

Subsystem: Pyrimidine catabolism